1-deoxy-D-xylulose 5-phosphate biosynthesis in Thauera phenylacetica B4P

Class: Metabolic intermediate biosynthesis. Proteins placed by automatic annotation (unreviewed entries).

Sub-pathway: 1-deoxy-D-xylulose 5-phosphate from D-glyceraldehyde 3-phosphate and pyruvate
Step 1 of 1: 1-deoxy-D-xylulose-5-phosphate synthase (EC 2.2.1.7). Genes: dxs (C667_04119, N6Z3D5)
  D-glyceraldehyde 3-phosphate + pyruvate + H(+) = 1-deoxy-D-xylulose 5-phosphate + CO2 [RHEA:12605]
